Organism: Halonotius aquaticus. Proteins placed by automatic annotation (unreviewed entries).

Member: GTP 3',8-cyclase (EC 4.1.99.22). Genes: moaA (DM826_08160, A0A3A6PWI8)
  GTP + AH2 + S-adenosyl-L-methionine = (8S)-3',8-cyclo-7,8-dihydroguanosine 5'-triphosphate + 5'-deoxyadenosine + L-methionine + A + H(+) [RHEA:49576]
Member: cyclic pyranopterin monophosphate synthase (EC 4.6.1.17). Genes: moaC (DM826_04895, A0A3A6PN45)
  (8S)-3',8-cyclo-7,8-dihydroguanosine 5'-triphosphate = cyclic pyranopterin phosphate + diphosphate [RHEA:49580]
Other members. Genes: DM826_11605 (A0A3A6PPB8), DM826_11610 (A0A3A6PZI0)

Pathway: molybdopterin biosynthesis (cofactor biosynthesis) in Halonotius aquaticus.
